# One carbon pool by folate - Formosa sediminum
KEGG pathway fop00670
Organism: Formosa sediminum (Prokaryotes > Bacteria > Bacteroidota > Formosa)
Derived from the reference map by orthology, which does not show that the pathway is active here.
Class: Metabolism > Metabolism of cofactors and vitamins

## Methionine degradation (module M00035, complete in this genome)
(1) L-Methionine => S-Adenosyl-L-methionine. Orthophosphate + Diphosphate + S-Adenosyl-L-methionine <=> ATP + L-Methionine + H2O (R00177, EC 2.5.1.6). Catalysed by S-adenosylmethionine synthetase: FNB79_02385.
(2) S-Adenosyl-L-methionine => S-Adenosyl-L-homocysteine. S-Adenosyl-L-methionine + DNA cytosine <=> S-Adenosyl-L-homocysteine + 5-Methylcytosine in DNA (R04858, EC 2.1.1.37). Catalysed by DNA (cytosine-5)-methyltransferase 1: dcm (FNB79_12110).
(3) S-Adenosyl-L-homocysteine => L-Homocysteine. S-Adenosyl-L-homocysteine + H2O <=> Adenosine + L-Homocysteine (R00192, EC 3.13.2.1). Catalysed by adenosylhomocysteinase: FNB79_05660.
(4) L-Serine + L-Homocysteine => L-Cystathionine. L-Serine + L-Homocysteine <=> L-Cystathionine + H2O (R01290, EC 4.2.1.22). Catalysed by cystathionine beta-synthase: FNB79_14105.

## C1-unit interconversion, prokaryotes (module M00140, partly present)
(1) Tetrahydrofolate <=> 5,10-Methylenetetrahydrofolate. 5,10-Methylenetetrahydrofolate + Glycine + H2O <=> Tetrahydrofolate + L-Serine (R00945, EC 2.1.2.1). Catalysed by glycine hydroxymethyltransferase: FNB79_16055.
(2) 5,10-Methylenetetrahydrofolate <=> 5,10-Methenyltetrahydrofolate. 5,10-Methylenetetrahydrofolate + NADP+ <=> 5,10-Methenyltetrahydrofolate + NADPH (R01220, EC 1.5.1.5). Catalysed by methylenetetrahydrofolate dehydrogenase (NADP+) / methenyltetrahydrofolate cyclohydrolase: FNB79_07650.
(3) 5,10-Methenyltetrahydrofolate <=> 10-Formyltetrahydrofolate. 5,10-Methenyltetrahydrofolate + H2O <=> 10-Formyltetrahydrofolate + H+ (R01655, EC 3.5.4.9). Catalysed by methylenetetrahydrofolate dehydrogenase (NADP+) / methenyltetrahydrofolate cyclohydrolase: FNB79_07650.
(4) 10-Formyltetrahydrofolate <=> Tetrahydrofolate. Reaction R00943. No gene is listed for this step.

## Further reactions
5-Methyltetrahydrofolate <=> Tetrahydrofolate. 5-Methyltetrahydrofolate + L-Homocysteine <=> Tetrahydrofolate + L-Methionine (R00946, EC 2.1.1.13). Catalysed by 5-methyltetrahydrofolate--homocysteine methyltransferase: metH (FNB79_02190), FNB79_02200.
Tetrahydrofolate <=> 5,10-Methylenetetrahydrofolate. [Protein]-S8-aminomethyldihydrolipoyllysine + Tetrahydrofolate <=> Dihydrolipoylprotein + 5,10-Methylenetetrahydrofolate + Ammonia (R04125, EC 2.1.2.10). Catalysed by glycine cleavage system T protein (aminomethyltransferase): gcvT (FNB79_14150).
5,10-Methylenetetrahydrofolate <=> Dihydrofolate. dUMP + 5,10-Methylenetetrahydrofolate <=> Dihydrofolate + dTMP (R02101, EC 2.1.1.45). Catalysed by thymidylate synthase: FNB79_02465.
Dihydrofolate <=> Tetrahydrofolate. Tetrahydrofolate + NAD+ <=> Dihydrofolate + NADH + H+ (R00936, EC 1.5.1.3). Catalysed by dihydrofolate reductase: FNB79_02475.
Dihydrofolate <=> Tetrahydrofolate. Tetrahydrofolate + NADP+ <=> Dihydrofolate + NADPH + H+ (R00939, EC 1.5.1.3). Catalysed by dihydrofolate reductase: FNB79_02475.
5,10-Methylenetetrahydrofolate => 5-Methyltetrahydrofolate. 5-Methyltetrahydrofolate + NAD+ <=> 5,10-Methylenetetrahydrofolate + NADH + H+ (R07168, EC 1.5.1.54). Catalysed by methylenetetrahydrofolate reductase (NADH): metF (FNB79_02180).
5,10-Methenyltetrahydrofolate => Folinic acid. Folinic acid <=> 5,10-Methenyltetrahydrofolate + H2O (R02300, EC 2.1.2.10). Catalysed by glycine cleavage system T protein (aminomethyltransferase): gcvT.
Folinic acid => 5,10-Methenyltetrahydrofolate. ATP + Folinic acid + H+ <=> ADP + Orthophosphate + 5,10-Methenyltetrahydrofolate (R02301, EC 6.3.3.2). Catalysed by 5-formyltetrahydrofolate cyclo-ligase: FNB79_05275.
5,10-Methenyltetrahydrofolate => Tetrahydrofolate. 5'-Phosphoribosylglycinamide + 5,10-Methenyltetrahydrofolate + H2O <=> 5'-Phosphoribosyl-N-formylglycinamide + Tetrahydrofolate (R04326, EC 2.1.2.2). Catalysed by phosphoribosylglycinamide formyltransferase 1: purN (FNB79_03415), FNB79_12245.
10-Formyltetrahydrofolate => Tetrahydrofolate. 10-Formyltetrahydrofolate + H2O <=> Formate + Tetrahydrofolate (R00944, EC 3.5.1.10). Catalysed by formyltetrahydrofolate deformylase: purU (FNB79_00145).
10-Formyltetrahydrofolate <=> Tetrahydrofolate. 10-Formyltetrahydrofolate + 5'-Phosphoribosylglycinamide <=> Tetrahydrofolate + 5'-Phosphoribosyl-N-formylglycinamide (R04325, EC 2.1.2.2). Catalysed by phosphoribosylglycinamide formyltransferase 1: purN, FNB79_12245.
10-Formyltetrahydrofolate <=> Tetrahydrofolate. 10-Formyltetrahydrofolate + 1-(5'-Phosphoribosyl)-5-amino-4-imidazolecarboxamide <=> Tetrahydrofolate + 1-(5'-Phosphoribosyl)-5-formamido-4-imidazolecarboxamide (R04560, EC 2.1.2.3). Catalysed by phosphoribosylaminoimidazolecarboxamide formyltransferase / IMP cyclohydrolase: purH (FNB79_01930).
Folate => Tetrahydrofolate. Tetrahydrofolate + 2 NAD+ <=> Folate + 2 NADH + 2 H+ (R00937, EC 1.5.1.3). Catalysed by dihydrofolate reductase: FNB79_02475.
Folate => Tetrahydrofolate. Tetrahydrofolate + 2 NADP+ <=> Folate + 2 NADPH + 2 H+ (R00940, EC 1.5.1.3). Catalysed by dihydrofolate reductase: FNB79_02475.
Folate <=> Dihydrofolate. Dihydrofolate + NAD+ <=> Folate + NADH + H+ (R02235, EC 1.5.1.3). Catalysed by dihydrofolate reductase: FNB79_02475.
Folate <=> Dihydrofolate. Dihydrofolate + NADP+ <=> Folate + NADPH + H+ (R02236, EC 1.5.1.3). Catalysed by dihydrofolate reductase: FNB79_02475.

## Other genes on the map
gcvP (FNB79_07145): aminomethyl-transferring glycine dehydrogenase [K00281; EC 1.4.4.2]
lpdA (FNB79_08380): dihydrolipoyl dehydrogenase [K00382; EC 1.8.1.4]
lpdA (FNB79_12750): dihydrolipoyl dehydrogenase [K00382; EC 1.8.1.4]
gcvH (FNB79_02785): glycine cleavage system protein GcvH [K02437]

## Modules complete in this genome
Methionine degradation (M00035)
Glycine cleavage system (M00621)
